# Vitamin B6 metabolism - Halalkalicoccus jeotgali
KEGG pathway hje00750
Organism: Halalkalicoccus jeotgali (Prokaryotes > Archaea > Methanobacteriota > Halalkalicoccus)
Derived from the reference map by orthology, which does not show that the pathway is active here.
Class: Metabolism > Metabolism of cofactors and vitamins

## Reactions
- D-Ribose 5-phosphate + D-Glyceraldehyde 3-phosphate + L-Glutamine => Pyridoxal phosphate. D-Ribose 5-phosphate + D-Glyceraldehyde 3-phosphate + L-Glutamine <=> Pyridoxal phosphate + L-Glutamate + 3 H2O + Orthophosphate (R10089, EC 4.3.3.6). Catalysed by pyridoxal 5'-phosphate synthase pdxS subunit: HacjB3_06190; pyridoxal 5'-phosphate synthase pdxT subunit: HacjB3_13370.
- O-Phospho-4-hydroxy-L-threonine => 4-Hydroxy-L-threonine. O-Phospho-4-hydroxy-L-threonine + H2O <=> 4-Hydroxy-L-threonine + Orthophosphate (R05086, EC 4.2.3.1). Catalysed by threonine synthase: HacjB3_00950, HacjB3_01520, HacjB3_06860, HacjB3_12105.
- Pyridoxine <=> Pyridoxal. Pyridoxine + NADP+ <=> Pyridoxal + NADPH + H+ (R01708, EC 1.1.1.65). Catalysed by pyridoxine 4-dehydrogenase: HacjB3_06225.

## Compounds on the reference map, across all species
Pyridoxal phosphate; L-Glutamine; D-Ribose 5-phosphate; D-Glyceraldehyde 3-phosphate; Succinate semialdehyde; Pyridoxal; Glycolaldehyde; D-Erythrose 4-phosphate; Pyridoxine; Pyridoxamine; Pyridoxine phosphate; Pyridoxamine phosphate; 4-Pyridoxate; 4-Pyridoxolactone; 2-(Acetamidomethylene)succinate; 3-Hydroxy-2-methylpyridine-5-carboxylate; 4-Phospho-D-erythronate; 2-(Hydroxymethyl)-4-oxobutanoate; 3-Hydroxy-2-methylpyridine-4,5-dicarboxylate; 2-(Hydroxymethyl)-3-(acetamidomethylene)succinate; 3-Hydroxy-4-hydroxymethyl-2-methylpyridine-5-carboxylate; 2-Methyl-3-hydroxy-5-formylpyridine-4-carboxylate; Isopyridoxal; 5-Pyridoxolactone; 2-Oxo-3-hydroxy-4-phosphobutanoate; O-Phospho-4-hydroxy-L-threonine; 4-Hydroxy-L-threonine; 2-Amino-3-oxo-4-phosphonooxybutyrate; 3-Amino-2-oxopropyl phosphate

## Modules complete in this genome
- Pyridoxal phosphate biosynthesis, R5P + glyceraldehyde-3P + glutamine => pyridoxal-P (M00916)

## Related pathways
- Glycolysis / Gluconeogenesis; Pentose phosphate pathway; Glyoxylate and dicarboxylate metabolism; Butanoate metabolism; Thiamine metabolism
